Clusters of the STRING functional association network
Organism: Shigella dysenteriae Sd197

Mixed, incl. This entry represents the C-terminal ligand binding domain of many members of the GntR family. This domain probably binds to a range of effector molecules that regulate the transcription of genes through the action of the N-terminal DNA-binding ..., and Transcription regulator IclR, N-terminal: ybbU, yeiQ, ydfH, SDY_1975, SDY_1976, ygjV, uxaA, exuT, exuR, yieP, yieO
This entry represents the C-terminal ligand binding domain of many members of the GntR family. This domain probably binds to a range of effector molecules that regulate the transcription of genes through the action of the N-terminal DNA-binding ..., and SAF domain: yeiQ, ydfH, uxaA, exuT, exuR
Mixed, incl. Histidine kinase, and Periplasmic sensor-like domain superfamily: yehU, yehT, yehS, SDY_2577, SDY_2578, SDY_2579, yjdG, yjdH, yjdI, yjdJ, yhjX, SDY_4356
Mixed, incl. Histidine kinase, and Periplasmic sensor-like domain superfamily: yehU, yehT, yehS, yjdG, yjdH, yjdI, yjdJ
Mixed, incl. RpiR-like, SIS domain, and Putative neutral zinc metallopeptidase: SDY_1139, SDY_1140, SDY_1564, yfeT, ypfH, SDY_2659, SDY_2660, SDY_2662, SDY_2663, SDY_2665, yfhH, yjfN, yjfO, yjfP
Putative neutral zinc metallopeptidase, and Phospholipase/carboxylesterase/thioesterase: ypfH, SDY_2659, SDY_2660, SDY_2662, SDY_2663, SDY_2665
RpiR-like, SIS domain, and Chloride channel, core: SDY_1139, SDY_1140, SDY_1564, yfeT, yfhH
Mixed, incl. Peptidase U32, and GNAT domain: psiF, insA-16, insB-15, yncB, SDY_1725, SDY_1726, ydcP, ydcN, rimL, ydcH, insA-67, insB-62, SDY_1755, mviN, mviM, yceH, rimJ, SDY_2087, SDY_2255, SDY_2256, SDY_2257, SDY_2258, yegQ, sdaC, yhbS, yhbT, yhbU, yhbV, yhbW, shuY, shuX, rimI
Mixed, incl. GNAT domain, and Hydroxy amino acid transporter: yncB, SDY_1725, SDY_1726, rimL, ydcH, insA-67, insB-62, SDY_1755, mviN, mviM, yceH, rimJ, SDY_2087, sdaC, shuY, shuX, rimI
Mixed, incl. GNAT domain, and Hydroxy amino acid transporter: rimL, mviN, mviM, yceH, rimJ, SDY_2087, sdaC, shuY, shuX, rimI
Mixed, incl. Hydroxy amino acid transporter, and Acetyltransferase (GNAT) domain: rimL, sdaC, shuY, shuX, rimI
Mixed, incl. Polysaccharide biosynthesis C-terminal domain, and Gfo/Idh/MocA-like oxidoreductase, N-terminal: mviN, mviM, yceH, rimJ, SDY_2087
Mixed, incl. Peptidase U32, and Cupin 2, conserved barrel: psiF, insA-16, insB-15, ydcP, ydcN, SDY_2255, SDY_2256, SDY_2257, SDY_2258, yegQ, yhbS, yhbT, yhbU, yhbV, yhbW
Mixed, incl. Peptidase U32, and Cupin 2, conserved barrel: psiF, insA-16, insB-15, ydcP, ydcN, yhbS, yhbT, yhbU, yhbV, yhbW
Peptidase U32, and SCP2 sterol-binding domain: yhbS, yhbT, yhbU, yhbV, yhbW
Mixed, incl. Toxin-antitoxin system, RelE/ParE toxin family, and Peptidase U32: SDY_2255, SDY_2256, SDY_2257, SDY_2258, yegQ
Mixed, incl. Potassium transport, and NusB/RsmB/TIM44: yfgB, yrdB, yrdC, yrdD, smg, smf, def, fmt, sun, trkA, trkH
Mostly uncharacterized, incl. Sodium transport, and YjbR-like superfamily: nhaA, nhaR, caiF, ybjC, SDY_0935, yccF, yccT, nhaB, asr, ynfB, ynfA, yhiO, yiiT, yiiS, SDY_3823, yiiQ, yjbR, yjbQ, insB-137, insA-142, yjjU, yjjV
Mixed, incl. Potassium transport, and NusB/RsmB/TIM44: yfgB, def, fmt, sun, trkA, trkH
Mixed, incl. Sodium transport, and YjbR-like superfamily: nhaA, nhaR, caiF, nhaB, asr, yhiO, yiiT, yiiS, SDY_3823, yiiQ, yjbR, yjbQ, yjjU, yjjV
Mixed, incl. YjbR-like superfamily, and Patatin-like phospholipase: asr, yhiO, yjbR, yjbQ, yjjU, yjjV
Mixed, incl. Integral membrane protein, YccS/YhfK, and Cell outer membrane: ybjC, SDY_0935, yccF, yccT, ynfB, ynfA
Mostly uncharacterized, incl. tRNA wobble uridine modification, and tRNA-binding: yadQ, SDY_0975, SDY_0995, insA-36, insB-33, insB-34, SDY_1162, SDY_1163, insA-37, SDY_1165, SDY_1166, SDY_1167, yecN, yecO, yecP, ydaO, SDY_1427, SDY_1428, insB-48, insA-52, ygjH
Mixed, incl. tRNA wobble uridine modification, and Pfam phage integrase family: insB-34, SDY_1162, SDY_1163, insA-37, SDY_1165, SDY_1166, SDY_1167, yecN, yecO, yecP, SDY_1427
tRNA wobble uridine modification, and Pfam phage integrase family: SDY_1167, yecN, yecO, yecP, SDY_1427
Mixed, incl. Chloride, and PP-loop family: yadQ, SDY_0975, SDY_0995, insA-36, insB-33, ydaO, SDY_1428, insB-48, insA-52, ygjH
Mixed, incl. Chloride, and PP-loop family: yadQ, ydaO, SDY_1428, insB-48, insA-52
Mostly uncharacterized, incl. Toxin, and YfeC-like: SDY_0072, SDY_0073, yacA, yafK, ybaJ, hha, ylaD, ylaC, SDY_0463, SDY_0464, SDY_0767, ycgJ, yciN, SDY_1382, bet, gam, SDY_1385, SDY_1386, SDY_1387, SDY_1388, stxA, stxB, relF, rem, SDY_1434, SDY_1435, SDY_1436, SDY_1656, SDY_1657, SDY_1922, SDY_1923, yfeC, yfeD, hda, SDY_4486
Mixed, incl. Toxin, and YfeC-like: SDY_0767, ycgJ, yciN, SDY_1382, bet, gam, SDY_1385, SDY_1386, SDY_1387, SDY_1388, stxA, stxB, rem, SDY_1434, SDY_1435, SDY_1436, SDY_1922, SDY_1923, yfeC, yfeD
Mixed, incl. Toxin, and PD-(D/E)XK endonuclease-like domain superfamily: SDY_1382, bet, gam, SDY_1385, SDY_1386, SDY_1387, SDY_1388, stxA, stxB, SDY_1436
Mixed, incl. PD-(D/E)XK endonuclease-like domain superfamily, and Heat shock protein DnaJ, cysteine-rich domain superfamily: SDY_1382, bet, gam, SDY_1385, SDY_1436
Toxin, and DDE transposase retroviral integrase sub-family: SDY_1386, SDY_1387, SDY_1388, stxA, stxB
Mixed, incl. DNA recombination-mediator protein A, and DNA topoisomerase, type IA, zn finger: yrdB, yrdC, yrdD, smg, smf
YfeC-like, and Helicase/UvrB, N-terminal: ycgJ, SDY_1922, SDY_1923, yfeC, yfeD
Mostly uncharacterized, incl. HHA superfamily, and ATPase inhibitor activity: SDY_0072, SDY_0073, yacA, yafK, ybaJ, hha, ylaD, ylaC, SDY_0463, SDY_0464, relF, SDY_1656, SDY_1657, hda
Mixed, incl. DNA replication inhibitor, and Hok/gef cell toxic protein: yafK, relF, SDY_1656, SDY_1657, hda
Mixed, incl. HHA superfamily, and Hexapeptide transferase, conserved site: ybaJ, hha, ylaD, ylaC, SDY_0463, SDY_0464
Mostly uncharacterized, incl. Thioesterase superfamily, and Ferritin, prokaryotic-type: ftn, SDY_1114, SDY_1115, SDY_1950, SDY_1951, ansP, SDY_2235, yeeX, yfbS, yfbU, yggA, yggE, iciA, SDY_3166, SDY_3167, yigI, rarD, insA-118, insB-112
Mixed, incl. Ferritin, prokaryotic-type, and Basic amino acid transport: ftn, ansP, yggA, iciA, SDY_3166, SDY_3167
Mixed, incl. Citrate transporter-like domain, and Cell surface: SDY_2235, yeeX, yfbS, yfbU, yggE
